Organism: Candidatus Liberibacter americanus str. Sao Paulo. Proteins placed by automatic annotation (unreviewed entries).

Member: enoyl-[acyl-carrier-protein] reductase (NADH) (EC 1.3.1.9). Genes: fabI (lam_091, U6B6V0), fabI (lam_815, U6B8G4)
  a 2,3-saturated acyl-[ACP] + NAD(+) = a (2E)-enoyl-[ACP] + NADH + H(+) [RHEA:10240]
Member: beta-ketoacyl-[acyl-carrier-protein] synthase III (EC 2.3.1.180). Genes: fabH (lam_411, U6B5A4)
  malonyl-[ACP] + acetyl-CoA + H(+) = 3-oxobutanoyl-[ACP] + CO2 + CoA [RHEA:12080]
Member: 3-hydroxyacyl-[acyl-carrier-protein] dehydratase (EC 4.2.1.59). Genes: fabA (lam_089, U6B3H1)
  a (3R)-hydroxyacyl-[ACP] = a (2E)-enoyl-[ACP] + H2O [RHEA:13097]
Member: 3-oxoacyl-[acyl-carrier-protein] reductase (EC 1.1.1.100). Genes: lam_895 (U6B932)
  a (3R)-hydroxyacyl-[ACP] + NADP(+) = a 3-oxoacyl-[ACP] + NADPH + H(+) [RHEA:17397]
Member: beta-ketoacyl-[acyl-carrier-protein] synthase I (EC 2.3.1.41); beta-ketoacyl-[acyl-carrier-protein] synthase II (EC 2.3.1.179). Genes: fabB (lam_893, U6B5H5)
  a fatty acyl-[ACP] + malonyl-[ACP] + H(+) = a 3-oxoacyl-[ACP] + holo-[ACP] + CO2 [RHEA:22836]
  (9Z)-hexadecenoyl-[ACP] + malonyl-[ACP] + H(+) = 3-oxo-(11Z)-octadecenoyl-[ACP] + holo-[ACP] + CO2 [RHEA:55040]
Other members. Genes: acpP (lam_894, U6B8Q5), accB (lam_949, U6B8V0)

Pathway: fatty acid biosynthesis (lipid metabolism) in Candidatus Liberibacter americanus str. Sao Paulo.
